# CNPY2
Organism: Homo sapiens
Evidence: text mining, prediction, high-throughput screens or automatic expansion of pathway diagrams; not curated as such by hand
Identifier: Q9Y2B0
Protein name: Protein canopy homolog 2

Text-mined or predicted regulation:
1. Transcription factors without a cited paper, each regulates transcription of CNPY2: CTCF [HOCOMOCO, JASPAR, PAZAR, DoRothEA confidence C]; ETS1, TFAP2C [PAZAR, DoRothEA confidence D]; FOXK1, SNAPC4 [ReMap, DoRothEA confidence D]; MYC [RegNetwork, TRED, DoRothEA confidence D]; SIX5 [ENCODE-proximal]; THAP11 [HOCOMOCO, ReMap, DoRothEA confidence C]